Organism: Schrenkiella parvula
Source: MapMan bin assignment (PLAZA 5.0)

Genes assigned to this bin (1):
- Sp5g08300

MapMan bin: RNA biosynthesis > organelle machinery > RNA polymerase activities > plastid-encoded RNA polymerase (PEP) complex > essential co-factor components > component PAP6/FLN1
Identifier: 15.6.1.2.2.6
Parent bin: RNA biosynthesis > organelle machinery > RNA polymerase activities > plastid-encoded RNA polymerase (PEP) complex > essential co-factor components
